One subsystem of AGORA2 Virgibacillus massiliensis MGYG HGUT 01470, a genome-scale metabolic model of Virgibacillus massiliensis MGYG HGUT 01470, version 2.01: 25 reactions and 29 genes.

1. gluconate 2-dehydrogenase (acceptor), EC 1.1.99.3
   FAD + D-gluconate => 2-Dehydro-D-gluconate + FADH2  (cytosol)
   Genes: Virgibacillus_massiliensis_MGYG_HGUT_01470__.RAST.CDS.1957 or Virgibacillus_massiliensis_MGYG_HGUT_01470__.RAST.CDS.1956

2. Deoxyribokinase, EC 2.7.1.15
   ATP + 2-deoxy-D-ribose => 2-deoxy-D-ribose 5-phosphate(2-) + ADP + H+  (cytosol)
   Genes: Virgibacillus_massiliensis_MGYG_HGUT_01470__.RAST.CDS.985

3. 2-Deoxy-D-ribose-5-phosphate acetaldehyde-lyase, EC 4.1.2.4
   2-deoxy-D-ribose 5-phosphate(2-) <=> Acetaldehyde + Glyceraldehyde 3-phosphate  (cytosol)
   Genes: Virgibacillus_massiliensis_MGYG_HGUT_01470__.RAST.CDS.1917

4. 2-dehydro-3-deoxy-D-gluconate-6-phosphate, EC 4.1.2.14
   2-Dehydro-3-deoxy-D-gluconate 6-phosphate <=> Glyceraldehyde 3-phosphate + Pyruvate  (cytosol)
   Genes: (Virgibacillus_massiliensis_MGYG_HGUT_01470__.RAST.CDS.4030 or Virgibacillus_massiliensis_MGYG_HGUT_01470__.RAST.CDS.364) and (Virgibacillus_massiliensis_MGYG_HGUT_01470__.RAST.CDS.364 or Virgibacillus_massiliensis_MGYG_HGUT_01470__.RAST.CDS.4030)

5. Transaldolase, EC 2.2.1.2
   Glyceraldehyde 3-phosphate + Sedoheptulose 7-phosphate <=> D-Erythrose 4-phosphate + D-Fructose 6-phosphate  (cytosol)
   Genes: Virgibacillus_massiliensis_MGYG_HGUT_01470__.RAST.CDS.552

6. Sedoheptulose 1,7-bisphosphate D-glyceraldehyde-3-phosphate-lyase, EC 4.1.2.13
   Sedoheptulose 1,7-bisphosphate <=> Dihydroxyacetone phosphate + D-Erythrose 4-phosphate  (cytosol)
   Genes: (Virgibacillus_massiliensis_MGYG_HGUT_01470__.RAST.CDS.722 or Virgibacillus_massiliensis_MGYG_HGUT_01470__.RAST.CDS.551) or Virgibacillus_massiliensis_MGYG_HGUT_01470__.RAST.CDS.212

7. Transketolase, EC 2.2.1.1
   D-Erythrose 4-phosphate + D-xylulose 5-phosphate(2-) <=> D-Fructose 6-phosphate + Glyceraldehyde 3-phosphate  (cytosol)
   Genes: Virgibacillus_massiliensis_MGYG_HGUT_01470__.RAST.CDS.2221

8. Transketolase, EC 2.2.1.1
   alpha-D-Ribose 5-phosphate + D-xylulose 5-phosphate(2-) <=> Glyceraldehyde 3-phosphate + Sedoheptulose 7-phosphate  (cytosol)
   Genes: Virgibacillus_massiliensis_MGYG_HGUT_01470__.RAST.CDS.2221

9. ATPSedoheptulose 7-phosphate 1-phosphotransferase, EC 2.7.1.11
   ATP + Sedoheptulose 7-phosphate => ADP + H+ + Sedoheptulose 1,7-bisphosphate  (cytosol)
   Genes: Virgibacillus_massiliensis_MGYG_HGUT_01470__.RAST.CDS.1632

10. 2-Deoxy-D-Ribose 1-Phosphate 1, 5-Phosphomutase Ec:5.4.2.7
   2-Deoxy-D-ribose 1-phosphate <=> 2-deoxy-D-ribose 5-phosphate(2-)  (cytosol)
   Genes: Virgibacillus_massiliensis_MGYG_HGUT_01470__.RAST.CDS.2048

11. beta-D-Glucose-6-phosphateNADP+ 1-oxoreductase, EC 1.1.1.49
   beta-D-glucose 6-phosphate + NADP+ <=> 6-phospho-D-glucono-1,5-lactone + H+ + NADPH  (cytosol)
   Genes: Virgibacillus_massiliensis_MGYG_HGUT_01470__.RAST.CDS.610

12. 6-Phosphogluconolactonase, EC 3.1.1.31
   6-phospho-D-glucono-1,5-lactone + H2O => 6-Phospho-D-gluconate + H+  (cytosol)
   Genes: Virgibacillus_massiliensis_MGYG_HGUT_01470__.RAST.CDS.1062 or Virgibacillus_massiliensis_MGYG_HGUT_01470__.RAST.CDS.784

13. Phosphogluconate Dehydrogenase, EC 1.1.1.351, 1.1.1.44
   6-Phospho-D-gluconate + NADP+ => CO2 + NADPH + D-ribulose 5-phosphate(2-)  (cytosol)
   Genes: Virgibacillus_massiliensis_MGYG_HGUT_01470__.RAST.CDS.449 or Virgibacillus_massiliensis_MGYG_HGUT_01470__.RAST.CDS.623

14. Ribulose 5-Phosphate 3-Epimerase, EC 5.1.3.1
   D-ribulose 5-phosphate(2-) <=> D-xylulose 5-phosphate(2-)  (cytosol)
   Genes: Virgibacillus_massiliensis_MGYG_HGUT_01470__.RAST.CDS.2480

15. Ribose-5-Phosphate Isomerase, EC 5.3.1.6
   alpha-D-Ribose 5-phosphate <=> D-ribulose 5-phosphate(2-)  (cytosol)
   Genes: Virgibacillus_massiliensis_MGYG_HGUT_01470__.RAST.CDS.368 or (Virgibacillus_massiliensis_MGYG_HGUT_01470__.RAST.CDS.1183 or Virgibacillus_massiliensis_MGYG_HGUT_01470__.RAST.CDS.567)

16. phosphogluconate dehydrogenase, NAD-dependent
   6-Phospho-D-gluconate + NAD+ => CO2 + NADH + D-ribulose 5-phosphate(2-)  (cytosol)
   Genes: Virgibacillus_massiliensis_MGYG_HGUT_01470__.RAST.CDS.623 or Virgibacillus_massiliensis_MGYG_HGUT_01470__.RAST.CDS.449

17. glucose 6-phosphate dehydrogenase
   D-Glucose 6-phosphate + NADP+ => 6-phospho-D-glucono-1,5-lactone + H+ + NADPH  (cytosol)
   Genes: Virgibacillus_massiliensis_MGYG_HGUT_01470__.RAST.CDS.610

18. Gluconate dehydratase, EC 4.2.1.39
   D-gluconate => 2-Dehydro-3-deoxy-D-gluconate + H2O  (cytosol)
   Genes: Virgibacillus_massiliensis_MGYG_HGUT_01470__.RAST.CDS.4031 or Virgibacillus_massiliensis_MGYG_HGUT_01470__.RAST.CDS.962

19. gluconokinase, EC 2.7.1.12
   ATP + D-gluconate => 6-Phospho-D-gluconate + ADP + H+  (cytosol)
   Genes: Virgibacillus_massiliensis_MGYG_HGUT_01470__.RAST.CDS.448

20. Phosphopentomutase, EC 5.4.2.-, 5.4.2.2, 5.4.2.7
   alpha-D-Ribose 1-phosphate <=> alpha-D-Ribose 5-phosphate  (cytosol)
   Genes: Virgibacillus_massiliensis_MGYG_HGUT_01470__.RAST.CDS.2048

21. Phosphoribosylpyrophosphate Synthetase, EC 2.7.6.1
   ATP + alpha-D-Ribose 5-phosphate <=> AMP + H+ + 5-Phospho-alpha-D-ribose 1-diphosphate  (cytosol)
   Genes: Virgibacillus_massiliensis_MGYG_HGUT_01470__.RAST.CDS.28

22. Ribokinase, EC 2.7.1.15
   ATP + D-ribose => ADP + H+ + alpha-D-Ribose 5-phosphate  (cytosol)
   Genes: Virgibacillus_massiliensis_MGYG_HGUT_01470__.RAST.CDS.985

23. D-Ribulokinase, EC 2.7.1.47
   ATP + D-ribulose => ADP + H+ + D-ribulose 5-phosphate(2-)  (cytosol)
   Genes: Virgibacillus_massiliensis_MGYG_HGUT_01470__.RAST.CDS.3386 or Virgibacillus_massiliensis_MGYG_HGUT_01470__.RAST.CDS.2861

24. L-ribulokinase (L-ribulose), EC 2.7.1.16
   ATP + L-Ribulose => ADP + H+ + L-Ribulose 5-phosphate  (cytosol)
   Genes: Virgibacillus_massiliensis_MGYG_HGUT_01470__.RAST.CDS.2861 or Virgibacillus_massiliensis_MGYG_HGUT_01470__.RAST.CDS.3386

25. Xylulokinase, EC 2.7.1.17
   ATP + D-xylulose => ADP + H+ + D-xylulose 5-phosphate(2-)  (cytosol)
   Genes: Virgibacillus_massiliensis_MGYG_HGUT_01470__.RAST.CDS.777

Subsystem: Pentose phosphate pathway